# RNA degradation - Fervidibacillus halotolerans
KEGG pathway fhl03018
Organism: Fervidibacillus halotolerans (Prokaryotes > Bacteria > Bacilli > Fervidibacillus)
Projected from a reference pathway through KEGG orthologs, so not all of it need apply to this organism.
Only part of this genome's gene assignments is listed here.
Class: Genetic Information Processing > Folding, sorting and degradation

Genes
* pfkA (OE105_08525): 6-phosphofructokinase [K00850; EC 2.7.1.11]
* pnp (OE105_05495): polyribonucleotide nucleotidyltransferase [K00962; EC 2.7.7.8]
* eno (OE105_10145): phosphopyruvate hydratase [K01689; EC 4.2.1.11]
* rho (OE105_11560): transcription termination factor Rho [K03628]
* hfq (OE105_05245): host factor-I protein [K03666]
* dnaK (OE105_07665): molecular chaperone DnaK [K04043]
* groL (OE105_00025): chaperonin GroEL [K04077; EC 5.6.1.7]
* OE105_13720: DEAD/DEAH box helicase [K05592; EC 5.6.2.7]
* rnr (OE105_10115): ribonuclease R [K12573; EC 3.1.13.1]
* rny (OE105_05310): ribonucrease Y [K18682; EC 3.1.-.-]
